A KEGG organism pathway
Organism: Homoserinibacter sp. YIM 151385 (Prokaryotes > Bacteria > Actinomycetota > Homoserinibacter)
Genes are placed on KEGG's reference pathway by orthology. The organism may not use every step.

[Reactions]
3-Hydroxy-L-kynurenine => 3-Hydroxyanthranilate. 3-Hydroxy-L-kynurenine + H2O <=> 3-Hydroxyanthranilate + L-Alanine (R02668, EC 3.7.1.3). Catalysed by kynureninase: OF852_01755.
3-Hydroxyanthranilate => Cinnavalininate. 2 3-Hydroxyanthranilate + 4 Oxygen <=> Cinnavalininate + 2 Superoxide + 2 Hydrogen peroxide + 2 H+ (R02670, EC 1.11.1.6). Catalysed by catalase: OF852_07730.
Indole-3-acetaldehyde => Indole-3-acetate. Indole-3-acetaldehyde + NAD+ + H2O <=> Indole-3-acetate + NADH + H+ (R02678, EC 1.2.1.3). Catalysed by aldehyde dehydrogenase (NAD+): OF852_06690.
L-Formylkynurenine => Formylanthranilate. L-Formylkynurenine + H2O <=> Formylanthranilate + L-Alanine (R03936, EC 3.7.1.3). Catalysed by kynureninase: OF852_01755.
L-Kynurenine => Anthranilate. L-Kynurenine + H2O <=> Anthranilate + L-Alanine (R00987, EC 3.7.1.3). Catalysed by kynureninase: OF852_01755.
2-Oxoadipate => Glutaryl-CoA. 2-Oxoadipate + CoA + NAD+ <=> Glutaryl-CoA + CO2 + NADH + H+ (R01933, EC 1.2.1.-). Catalysed by dihydrolipoyl dehydrogenase: lpdA (OF852_02565).
Glutaryl-CoA => Crotonoyl-CoA. Glutaryl-CoA + Electron-transferring flavoprotein <=> Crotonoyl-CoA + Reduced electron-transferring flavoprotein + CO2 (R02488, EC 1.3.8.6). Catalysed by glutaryl-CoA dehydrogenase: OF852_12855.
Acetoacetyl-CoA => Acetyl-CoA. 2 Acetyl-CoA <=> CoA + Acetoacetyl-CoA (R00238, EC 2.3.1.9). Catalysed by acetyl-CoA C-acetyltransferase: OF852_04165.
5-Hydroxyindoleacetaldehyde => 5-Hydroxyindoleacetate. 5-Hydroxyindoleacetaldehyde + NAD+ + H2O <=> 5-Hydroxyindoleacetate + H+ + NADH (R04903, EC 1.2.1.3). Catalysed by aldehyde dehydrogenase (NAD+): OF852_06690.

[Compounds on the reference map, across all species]
Acetyl-CoA; L-Tryptophan; Anthranilate; 2-Oxoadipate; L-Kynurenine; Indolepyruvate; Acetoacetyl-CoA; Tryptamine; Indole; Glutaryl-CoA; 3-Hydroxyanthranilate; Indole-3-acetaldehyde; 5-Hydroxy-L-tryptophan; Serotonin; Crotonoyl-CoA; Indole-3-acetate; Indole-3-ethanol; N-Acetylserotonin; 7,8-Dihydroxykynurenate; (S)-3-Hydroxybutanoyl-CoA; 7,8-Dihydro-7,8-dihydroxykynurenate; 4-(2-Aminophenyl)-2,4-dioxobutanoate; Melatonin; 4-Hydroxy-2-quinolinecarboxylic acid; 2-Aminophenol; 2-Aminophenoxazin-3-one; N-Acetylisatin; 2-Aminomuconate; N-Acetylindoxyl; Xanthurenic acid; (Indol-3-yl)acetamide; L-Formylkynurenine; 2,3-Dihydroxyindole; Indole-3-acetaldehyde oxime; 3-Indoleacetonitrile; 3-Hydroxy-L-kynurenine; (Indol-3-yl)glycolaldehyde; gamma-Oxalocrotonate; 2-Formylaminobenzaldehyde; Quinolinate; 2-Aminomuconate semialdehyde; 2-Amino-3-carboxymuconate semialdehyde; 5-Hydroxyindoleacetaldehyde; 5-Hydroxyindoleacetate; 3-Hydroxykynurenamine; 4,8-Dihydroxyquinoline; 5-Hydroxykynurenamine; 4,6-Dihydroxyquinoline; Cinnavalininate; 5-(3'-Carboxy-3'-oxopropenyl)-4,6-dihydroxypicolinate; Formyl-N-acetyl-5-methoxykynurenamine; 6-Hydroxymelatonin; 3-Methylindolepyruvate; 4-(2-Amino-3-hydroxyphenyl)-2,4-dioxobutanoate; 5-Hydroxyindolepyruvate; Formyl-5-hydroxykynurenamine; 5-Hydroxy-N-formylkynurenine; 5-Hydroxykynurenine; 4-(2-Amino-5-hydroxyphenyl)-2,4-dioxobutanoate; Formylanthranilate; 5-(2'-Formylethyl)-4,6-dihydroxypicolinate; 5-(2'-Carboxyethyl)-4,6-dihydroxypicolinate; 5-(3'-Carboxy-3'-oxopropyl)-4,6-dihydroxypicolinate; Indoxyl; 5-Methoxytryptamine; 5-Methoxyindoleacetate; 6-Hydroxykynurenate; 8-Methoxykynurenate; 3-Methoxyanthranilate; 5-Hydroxyindoleacetylglycine; 3-Methyldioxyindole; 2-Formaminobenzoylacetate; Glucobrassicin; N-Methylserotonin; N-Methyltryptamine; Skatole; Picolinic acid; Indolylmethylthiohydroximate; Indolylmethyl-desulfoglucosinolate; S-(Indolylmethylthiohydroximoyl)-L-cysteine; N-Hydroxyl-tryptamine; (R)-(Indol-3-yl)lactate; 2-Oxoindole-3-acetate

Name of this pathway: Tryptophan metabolism - Homoserinibacter sp. YIM 151385
KEGG pathway hom00380
Class: Metabolism > Amino acid metabolism

[Related pathways]
Glycolysis / Gluconeogenesis; Benzoate degradation; Phenylalanine, tyrosine and tryptophan biosynthesis; Nicotinate and nicotinamide metabolism
